A KEGG organism pathway
Organism: Mixta hanseatica (Prokaryotes > Bacteria > Enterobacteria > Mixta)
The steps and any description are KEGG's general ones. This genome's genes are matched to them by orthology.
Only part of this genome's gene assignments is listed here.

[Reactions]
Trinitrotoluene => 4-Hydroxylamino-2,6-dinitrotoluene. Trinitrotoluene + 2 NADPH + 2 H+ <=> 4-Hydroxylamino-2,6-dinitrotoluene + 2 NADP+ + H2O (R08014, EC 1.-.-.-). Catalysed by nitroreductase: nfsA (K6958_07555); nitroreductase / dihydropteridine reductase: nfsB (K6958_09090).
Trinitrotoluene => 4-Hydroxylamino-2,6-dinitrotoluene. Trinitrotoluene + 2 NADH + 2 H+ <=> 4-Hydroxylamino-2,6-dinitrotoluene + 2 NAD+ + H2O (R08017, EC 1.-.-.-). Catalysed by nitroreductase: nfsA; nitroreductase / dihydropteridine reductase: nfsB.
Trinitrotoluene => 2-Hydroxylamino-4,6-dinitrotoluene. Trinitrotoluene + 2 NADH + 2 H+ <=> 2-Hydroxylamino-4,6-dinitrotoluene + 2 NAD+ + H2O (R08042, EC 1.-.-.-). Catalysed by nitroreductase: nfsA; nitroreductase / dihydropteridine reductase: nfsB.

Name of this pathway: Nitrotoluene degradation - Mixta hanseatica
KEGG pathway mhan00633
Class: Metabolism > Xenobiotics biodegradation and metabolism
